Plantibacter_sp__Leaf1_SEED_model (roschlec/phdproject): Vitamin B6 metabolism
Organism: Plantibacter sp. Leaf1
9 reactions and 8 genes.
The model file names no subsystems; reactions are grouped by the subsystem or pathway that their identifiers have in BiGG, VMH, KEGG or MetaCyc, so a group may be only a fragment of its pathway.

1. D-erythrose 4-phosphate:NAD+ oxidoreductase, EC 1.2.1.72
   H2O + NAD + D-Erythrose4-phosphate -> NADH + 2 H+ + 4-Phosphoerythronate  (cytosol_0)
   Genes: fig|1735669.4.peg.1474

2. ATP:pyridoxal 5'-phosphotransferase, EC 2.7.1.35
   ATP + Pyridoxal <-> ADP + Pyridoxal phosphate + H+  (cytosol_0)
   Genes: fig|1735669.4.peg.871 or fig|1735669.4.peg.3177

3. O-Phospho-4-hydroxy-L-threonine phospho-lyase (adding water), EC 4.2.3.1
   H2O + 4-(Phosphonooxy)-threonine -> Phosphate + 4-Hydroxy-L-threonine  (cytosol_0)
   Genes: fig|1735669.4.peg.2750

4. ATP pyridoxine 5 phosphotransferase, EC 2.7.1.-, 2.7.1.35
   ATP + Pyridoxol <-> ADP + H+ + Pyridoxine phosphate  (cytosol_0)
   Genes: fig|1735669.4.peg.871 or fig|1735669.4.peg.3177

5. Pyridoxine 5-phosphate:oxygen oxidoreductase (deaminating), EC 1.4.3.5
   O2 + Pyridoxine phosphate -> Pyridoxal phosphate + H2O2  (cytosol_0)
   Genes: fig|1735669.4.peg.577

6. ATP:pyridoxal 5'-phosphotransferase, EC 2.7.1.35
   ATP + PM <-> ADP + H+ + Pyridoxamine phosphate  (cytosol_0)
   Genes: fig|1735669.4.peg.871 or fig|1735669.4.peg.3177

7. Pyridoxamine-5'-phosphate:oxygen oxidoreductase (deaminating), EC 1.4.3.5
   H2O + O2 + Pyridoxamine phosphate -> NH3 + Pyridoxal phosphate + H2O2  (cytosol_0)
   Genes: fig|1735669.4.peg.577

8. Pyridoxal 5 phosphate synthase
   L-Glutamine + Glyceraldehyde3-phosphate + D-Ribulose5-phosphate -> 3 H2O + Phosphate + Pyridoxal phosphate + L-Glutamate + H+  (cytosol_0)
   Genes: fig|1735669.4.peg.1544 or fig|1735669.4.peg.1545

9. O-Phospho-4-hydroxy-L-threonine:2-oxoglutarate aminotransferase, EC 2.6.1.52
   2-Oxoglutarate + 4-(Phosphonooxy)-threonine <-> L-Glutamate + 2-Oxo-3-hydroxy-4-phosphobutanoate  (cytosol_0)
   Genes: fig|1735669.4.peg.2247

Genes: fig|1735669.4.peg.1474, fig|1735669.4.peg.577, fig|1735669.4.peg.871, fig|1735669.4.peg.3177, fig|1735669.4.peg.2750, fig|1735669.4.peg.1544, fig|1735669.4.peg.1545, fig|1735669.4.peg.2247